Molybdopterin biosynthesis in Hungatella hathewayi DSM 13479

Genome GCF_025149285.1 (Clostridia); 6 of 12 orthologous groups present.

- ModA, ABC-type molybdate transport system, periplasmic component (COG0725): NQ487_RS08180 (WP_006773276.1, 292 aa)
- ModB, ABC-type molybdate transport system, permease component (COG4149): NQ487_RS08185 (WP_022032367.1, 222 aa)
- MoaA, GTP 3',8-cyclase MoaA (COG2896; EC 4.1.99.22): NQ487_RS08160 (WP_039891501.1, 334 aa)
  GTP + AH2 + S-adenosyl-L-methionine = (8S)-3',8-cyclo-7,8-dihydroguanosine 5'-triphosphate + 5'-deoxyadenosine + L-methionine + A + H(+)
- MoaC, Molybdenum cofactor biosynthesis enzyme MoaC (COG0315; EC 4.6.1.17): NQ487_RS08155 (WP_039891502.1, 162 aa)
  (8S)-3',8-cyclo-7,8-dihydroguanosine 5'-triphosphate = cyclic pyranopterin phosphate + diphosphate
- MoeA, Molybdopterin Mo-transferase (COG0303; EC 2.10.1.1): NQ487_RS08150 (WP_118076915.1, 344 aa)
  adenylyl-molybdopterin + molybdate = Mo-molybdopterin + AMP + H(+)
- MoaB, Molybdopterin adenylyltransferase MoaB/MogA (COG0521; EC 2.7.7.75): NQ487_RS08170 (WP_006773278.1, 163 aa)
  molybdopterin + ATP + H(+) = adenylyl-molybdopterin + diphosphate
Not found in this genome: ModC (COG4148), MoaE (COG0314), MoaD (COG1977), MobA (COG0746), MobB (COG1763), ThiF (COG0476)
